Arginine and proline metabolism - Streptomyces castrisilvae
KEGG pathway scat00330
Organism: Streptomyces castrisilvae (Prokaryotes > Bacteria > Actinomycetota > Streptomyces)
Derived from the reference map by orthology, which does not show that the pathway is active here.
Only part of this genome's gene assignments is listed here.
Class: Metabolism > Amino acid metabolism

[Proline metabolism (module M00972, complete in this genome)]
Step 1: L-Ornithine <=> L-Glutamate 5-semialdehyde. L-Ornithine + 2-Oxoglutarate <=> L-Glutamate 5-semialdehyde + L-Glutamate (R00667, EC 2.6.1.13). Catalysed by ornithine--oxo-acid transaminase: rocD (P8A18_21410).
Step 2: L-Glutamate 5-semialdehyde <=> (S)-1-Pyrroline-5-carboxylate. L-Glutamate 5-semialdehyde <=> (S)-1-Pyrroline-5-carboxylate + H2O (R03314). Non-enzymatic.
Step 3: (S)-1-Pyrroline-5-carboxylate <=> L-Proline. L-Proline + NAD+ <=> (S)-1-Pyrroline-5-carboxylate + NADH + H+ (R01248, EC 1.5.1.2). Catalysed by pyrroline-5-carboxylate reductase: proC (P8A18_14365). Alternatively: L-Proline + NADP+ <=> (S)-1-Pyrroline-5-carboxylate + NADPH + H+ (R01251, EC 1.5.1.2). Catalysed by pyrroline-5-carboxylate reductase: proC.
Step 4: L-Proline => (S)-1-Pyrroline-5-carboxylate. Reaction R01253.

[Further reactions]
  N4-Acetylaminobutanal => 4-Acetamidobutanoate. N4-Acetylaminobutanal + NAD+ + H2O <=> 4-Acetamidobutanoate + NADH + H+ (R05050, EC 1.2.1.3). Catalysed by aldehyde dehydrogenase (NAD+): P8A18_21800.
  L-Glutamate => L-Glutamyl 5-phosphate. ATP + L-Glutamate <=> ADP + L-Glutamyl 5-phosphate (R00239, EC 2.7.2.11). Catalysed by glutamate 5-kinase: proB (P8A18_10000).
  L-Glutamate 5-semialdehyde => L-Glutamate. L-Glutamate 5-semialdehyde + NADP+ + H2O <=> L-Glutamate + NADPH + H+ (R13148, EC 1.2.1.88). Catalysed by 1-pyrroline-5-carboxylate dehydrogenase: pruA (P8A18_24755).
  4-Aminobutyraldehyde => 4-Aminobutanoate. 4-Aminobutyraldehyde + NADP+ + H2O <=> 4-Aminobutanoate + NADPH + H+ (R01986, EC 1.2.1.3). Catalysed by aldehyde dehydrogenase (NAD+): P8A18_21800.
  4-Aminobutyraldehyde => 4-Aminobutanoate. 4-Aminobutyraldehyde + NAD+ + H2O <=> 4-Aminobutanoate + NADH + H+ (R02549, EC 1.2.1.3). Catalysed by aldehyde dehydrogenase (NAD+): P8A18_21800.
  Creatinine => N-Methylhydantoin. Creatinine + H2O <=> N-Methylhydantoin + Ammonia (R02922, EC 3.5.4.21). Catalysed by cytosine/creatinine deaminase: P8A18_20565.
  L-Glutamate 5-semialdehyde => L-Glutamate. L-Glutamate 5-semialdehyde + NAD+ + H2O <=> L-Glutamate + NADH + H+ (R00245, EC 1.2.1.88). Catalysed by 1-pyrroline-5-carboxylate dehydrogenase: pruA.
  (S)-1-Pyrroline-5-carboxylate => L-Glutamate. (S)-1-Pyrroline-5-carboxylate + NAD+ + 2 H2O <=> L-Glutamate + NADH + H+ (R00707, EC 1.2.1.88). Catalysed by 1-pyrroline-5-carboxylate dehydrogenase: pruA.
  L-1-Pyrroline-3-hydroxy-5-carboxylate => Hydroxyproline. Hydroxyproline + NAD+ <=> L-1-Pyrroline-3-hydroxy-5-carboxylate + NADH + H+ (R03291, EC 1.5.1.2). Catalysed by pyrroline-5-carboxylate reductase: proC.
  L-1-Pyrroline-3-hydroxy-5-carboxylate => Hydroxyproline. Hydroxyproline + NADP+ <=> L-1-Pyrroline-3-hydroxy-5-carboxylate + NADPH + H+ (R03293, EC 1.5.1.2). Catalysed by pyrroline-5-carboxylate reductase: proC.
  L-4-Hydroxyglutamate semialdehyde => L-erythro-4-Hydroxyglutamate. L-erythro-4-Hydroxyglutamate + NADH + H+ <=> L-4-Hydroxyglutamate semialdehyde + NAD+ + H2O (R05051, EC 1.2.1.88). Catalysed by 1-pyrroline-5-carboxylate dehydrogenase: pruA.
  L-1-Pyrroline-3-hydroxy-5-carboxylate => L-erythro-4-Hydroxyglutamate. L-1-Pyrroline-3-hydroxy-5-carboxylate + NAD+ + 2 H2O <=> L-erythro-4-Hydroxyglutamate + NADH + H+ (R04444, EC 1.2.1.88). Catalysed by 1-pyrroline-5-carboxylate dehydrogenase: pruA.
  L-1-Pyrroline-3-hydroxy-5-carboxylate => L-erythro-4-Hydroxyglutamate. L-1-Pyrroline-3-hydroxy-5-carboxylate + NADP+ + 2 H2O <=> L-erythro-4-Hydroxyglutamate + NADPH + H+ (R04445, EC 1.2.1.88). Catalysed by 1-pyrroline-5-carboxylate dehydrogenase: pruA.
  D-Proline => 1-Pyrroline-2-carboxylate. D-Proline + Oxygen <=> 1-Pyrroline-2-carboxylate + Hydrogen peroxide (R02894, EC 1.4.3.3). Catalysed by D-amino-acid oxidase: P8A18_30410.
  Peptide => L-Proline. Peptide + H2O <=> L-Proline + Peptide (R00135, EC 3.4.11.5). Catalysed by proline iminopeptidase: pip (P8A18_19130).

[Other genes on the map]
  speB (P8A18_10710): guanidinobutyrase / D-arginase [K25365; EC 3.5.3.7, 3.5.3.10]

[Modules complete in this genome]
  Proline biosynthesis, glutamate => proline (M00015)
  Proline metabolism (M00972)
